Glyoxylate and dicarboxylate metabolism - Candidatus Uabimicrobium amorphum
KEGG pathway uam00630
Organism: Candidatus Uabimicrobium amorphum (Prokaryotes > Bacteria > Planctomycetota > Uabimicrobium)
Derived from the reference map by orthology, which does not show that the pathway is active here.
Class: Metabolism > Carbohydrate metabolism

Glyoxylate cycle (module M00012, partly present):
(1) Acetyl-CoA + Oxaloacetate <=> Citrate. Citrate + CoA <=> Acetyl-CoA + H2O + Oxaloacetate (R00351, EC 2.3.3.1). Catalysed by citrate synthase: UABAM_03915.
(2) Citrate <=> cis-Aconitate. Citrate <=> cis-Aconitate + H2O (R01325, EC 4.2.1.3). Catalysed by aconitate hydratase: UABAM_01973; aconitate hydratase 2 / 2-methylisocitrate dehydratase: UABAM_00986.
(3) cis-Aconitate <=> Isocitrate. Isocitrate <=> cis-Aconitate + H2O (R01900, EC 4.2.1.3). Catalysed by aconitate hydratase: UABAM_01973; aconitate hydratase 2 / 2-methylisocitrate dehydratase: UABAM_00986.
(4) Isocitrate => Glyoxylate. Reaction R00479. No gene is listed for this step.
(5) Acetyl-CoA + Glyoxylate => (S)-Malate. Reaction R00472 or R00473 then R10612. No gene is listed for this step.
(6) (S)-Malate <=> Oxaloacetate. (S)-Malate + NAD+ <=> Oxaloacetate + NADH + H+ (R00342, EC 1.1.1.37). Catalysed by malate dehydrogenase: UABAM_06452.

Propanoyl-CoA metabolism, propanoyl-CoA => succinyl-CoA (module M00741, partly present):
(1) Propanoyl-CoA => (S)-Methylmalonyl-CoA. Reaction R01859. No gene is listed for this step.
(2) (S)-Methylmalonyl-CoA => (R)-Methylmalonyl-CoA. (R)-Methylmalonyl-CoA <=> (S)-Methylmalonyl-CoA (R02765, EC 5.1.99.1). Catalysed by methylmalonyl-CoA/ethylmalonyl-CoA epimerase: UABAM_00861.
(3) (R)-Methylmalonyl-CoA <=> Succinyl-CoA (R00833, EC 5.4.99.2). Catalysed by methylmalonyl-CoA mutase: UABAM_06158, UABAM_01023.

Further reactions:
  Acetyl-CoA => Acetoacetyl-CoA. 2 Acetyl-CoA <=> CoA + Acetoacetyl-CoA (R00238, EC 2.3.1.9). Catalysed by acetyl-CoA C-acetyltransferase: UABAM_06123, UABAM_01901, UABAM_04468.
  (2S)-Ethylmalonyl-CoA <=> (2R)-Ethylmalonyl-CoA (R09979, EC 5.1.99.1). Catalysed by methylmalonyl-CoA/ethylmalonyl-CoA epimerase: UABAM_00861.
  2-Phosphoglycolate => Glycolate. 2-Phosphoglycolate + H2O <=> Glycolate + Orthophosphate (R01334, EC 3.1.3.18). Catalysed by phosphoglycolate phosphatase: UABAM_03622.
  Glycine => L-Serine. 5,10-Methylenetetrahydrofolate + Glycine + H2O <=> Tetrahydrofolate + L-Serine (R00945, EC 2.1.2.1). Catalysed by glycine hydroxymethyltransferase: UABAM_04822.
  Hydroxypyruvate => D-Glycerate. D-Glycerate + NAD+ <=> Hydroxypyruvate + NADH + H+ (R01388, EC 1.1.1.81). Catalysed by hydroxypyruvate reductase: UABAM_05768.
  Hydroxypyruvate => D-Glycerate. D-Glycerate + NADP+ <=> Hydroxypyruvate + NADPH + H+ (R01392, EC 1.1.1.81). Catalysed by hydroxypyruvate reductase: UABAM_05768.
  Glycine => Ammonia. Glycine + Tetrahydrofolate + NAD+ <=> 5,10-Methylenetetrahydrofolate + Ammonia + CO2 + NADH + H+ (R01221, EC 1.4.1.27). Catalysed by glycine cleavage system P protein (glycine dehydrogenase): UABAM_01460; dihydrolipoyl dehydrogenase: UABAM_05128, UABAM_05818, UABAM_03229; glycine cleavage system T protein (aminomethyltransferase): UABAM_02134; glycine cleavage system H protein: UABAM_05417, UABAM_04470.
  L-Glutamate => L-Glutamine. ATP + L-Glutamate + Ammonia <=> ADP + Orthophosphate + L-Glutamine (R00253, EC 6.3.1.2). Catalysed by glutamine synthetase: UABAM_00956, UABAM_01333.
  D-Glycerate => 2-Phospho-D-glycerate. D-Glycerate + ATP <=> 2-Phospho-D-glycerate + ADP (R08572, EC 2.7.1.165). Catalysed by glycerate 2-kinase: UABAM_02661.
  Acetate => Acetyl-CoA. ATP + Acetate + CoA <=> AMP + Diphosphate + Acetyl-CoA (R00235, EC 6.2.1.1). Catalysed by acetyl-CoA synthetase: UABAM_05436, UABAM_04208.
  N-Formylderivatives => Formate. N-Formyl-L-glutamate + H2O <=> Formate + L-Glutamate (R00525, EC 3.5.1.68). Catalysed by N-formylglutamate deformylase: UABAM_01392.

Modules complete in this genome:
  Glycine cleavage system (M00621)
